Organism: Hyphococcus flavus MCCC 1K03223, genome GCF_028748065.1 (Alphaproteobacteria); 3 of 12 orthologous groups of one pathway present.

- ArfB, 2-amino-5-formylamino-6-ribosylaminopyrimidin-4-one 5'-monophosphate deformylase (COG1402; EC 3.5.1.102): PUV54_RS02170 (WP_274493878.1, 250 aa)
- RibD1, Diaminohydroxyphosphoribosylaminopyrimidine deaminase (COG0117; EC 3.5.4.26): PUV54_RS05320 (WP_274494548.1, 267 aa)
- RibF1, FAD synthase (COG0196; EC 2.7.7.2): PUV54_RS05025 (WP_274494485.1, 298 aa)
Not found in this genome: ribA (COG0807), gch3 (COG2429), RibD2 (COG1985), RibB (COG0108), RibE (COG0054), RibC (COG0307), RibCA (COG1731), RifK (COG1339), RibL (COG0615)

Pathway or system: Riboflavin/FAD biosynthesis.
